MapMan bin: Protein modification > phosphorylation > protein kinase (Haspin)
Species: Ceratophyllum demersum
Database: MapMan bin assignment (PLAZA 5.0)
Identifier: 18.4.11
Parent bin: Protein modification > phosphorylation

Genes assigned to this bin (1):
- CDE08G0155
